phytol salvage pathway

Organism: Brassica rapa FPsc
Source: Brapa_FPscCyc table of 20180702 (computationally predicted pathway/genome database)

Reactions in order:
1. phytol + CTP => H+ + phytyl monophosphate + CDP (EC 2.7.1.182; RXN-7683)
   enzyme: phytol kinase, encoded by Brara.C00167, Brara.J02733
2. phytyl monophosphate + a nucleoside triphosphate => phytyl diphosphate + a nucleoside diphosphate (EC 2.7.4; RXN-7763)
   no enzyme is linked to this step in the database

Genes (2): Brara.C00167, Brara.J02733

Identifier: PWY-5107
Synonyms: phytyl-PP biosynthesis (from phytol); phytyl-diphosphate biosynthesis (from phytol)
Pathway class: Diterpenoid Biosynthesis
Linked pathways: phytyl diphosphate -> vitamin E biosynthesis (tocopherols) -> phylloquinol biosynthesis; phytol -> chlorophyll a degradation I
Evidence in the reference record: experimental
References: PMID 16306049, 16361393

Summary (from the reference record of this pathway):
General Information: During senescence chlorophyll is degraded by chlorophyllase. This results in the release of large amounts of chlorophyllide and phytol. Although the degradation pathway of chlorophyllide (see chlorophyll a degradation I) has been the subject of a number of studies, the fate of phytol is not so clear. It has been shown that chlorophyll degradation is linked to vitamin E biosynthesis (tocopherols) during senescence, prompting the hypothesis that phytol released from chlorophyll might be channeled into tocopherol synthesis via a salvage pathway. This view was further supported by the phenotype of the Arabidopsis phytol kinase mutant vte5-1. Blocking the first step of phytol salvage, the mutant seed tocopherol levels were reduced to 20% of the wild type[PMID 16361393]. Feeding experiments of Arabidopsis seedlings with radioactive phytol have indeed shown that, besides chlorophyll, free phytol is incorporated into tocopherol and a variety of undefined lipid esters [PMID 16306049]. Moreover, although it is unlikely that large amounts of phytol released from chlorophyll degradation be incorporated into phylloquinone, this compound was nevertheless identified as a product of phytol recycling along with the other lipid esters [PMID 16306049]. Enzymatic steps: Although both enzyme activities required for this pathway (phytol kinase and phytyl-P kinase activities) have been detected in plants, only the enzymes catalyzing the phytol kinase reaction has been isolated: a mutant involved in tocopherol biosynthesis in Arabidopsis (vte5-1) has been shown to be affected in phytyl-P formation. The gene affected by the mutation was subsequently shown to encode a protein with phytol kinase activity when heterologously expressed in E. coli[PMID 16361393].
